A KEGG organism pathway
Organism: Spathaspora passalidarum (Eukaryotes > Fungi > Ascomycetes > Pichiomycetes)
The steps and any description are KEGG's general ones. This genome's genes are matched to them by orthology.

## Interactions and regulation (reference wiring, genes placed by orthology)
  Key: -> activation, -| inhibition, => induced expression, =| repressed expression, --- binding, -+- dissociation, ..> indirect effect, -/- lost interaction, ... state change.
  SPAPADRAFT_136404 [CDC15] -> SPAPADRAFT_60439 [DBF2]; SPAPADRAFT_63359 [MOB1] (phosphorylation)
  SPAPADRAFT_136404 [CDC15] --- SPAPADRAFT_67833 [NUD1]

## Genes
  SPAPADRAFT_63359: hypothetical protein [K06685]
  SPAPADRAFT_140865: hypothetical protein [K09448]
  SPAPADRAFT_60260: hypothetical protein [K02218; EC 2.7.11.1]
  SPAPADRAFT_62298: hypothetical protein [K02218; EC 2.7.11.1]
  SPAPADRAFT_136404: hypothetical protein [K06683; EC 2.7.11.1]
  SPAPADRAFT_67833: hypothetical protein [K20237]
  SPAPADRAFT_60439: hypothetical protein [K06684; EC 2.7.11.-]

This pathway is Hippo signaling pathway - multiple species - Spathaspora passalidarum.
KEGG pathway spaa04392
Class: Environmental Information Processing > Signal transduction
